Organism: Davidia involucrata
Source: MapMan bin assignment (PLAZA 5.0)

Genes assigned to this bin (1):
- Dinv33024

MapMan bin: Protein modification > phosphorylation > protein kinase (WEE)
Identifier: 18.4.19
Parent bin: Protein modification > phosphorylation
